UMP biosynthesis via salvage pathway in Aspergillus candidus

Class: Pyrimidine metabolism. Proteins placed by automatic annotation (unreviewed entries).

Sub-pathway: UMP from uridine
Step 1 of 1: uridine/cytidine kinase (EC 2.7.1.48). Genes: BDW47DRAFT_102945 (A0A2I2FGE8)
  uridine + ATP = UMP + ADP + H(+) [RHEA:16825]
  cytidine + ATP = CMP + ADP + H(+) [RHEA:24674]
